A KEGG organism pathway
Organism: Streptomyces kanamyceticus (Prokaryotes > Bacteria > Actinomycetota > Streptomyces)
Genes are placed on KEGG's reference pathway by orthology. The organism may not use every step.

Reaction sequence 1 (genes listed for only part of it):
(1) Acetyl-CoA <=> Malonyl-CoA. ATP + Acetyl-CoA + HCO3- <=> ADP + Orthophosphate + Malonyl-CoA (R00742, EC 6.4.1.2). Catalysed by acetyl-CoA carboxylase, biotin carboxylase subunit: CP970_07325; acetyl-CoA carboxylase biotin carboxyl carrier protein: CP970_07305; acetyl-CoA/propionyl-CoA/long-chain acyl-CoA carboxylase, biotin carboxylase, biotin carboxyl carrier protein: CP970_16000.
(2) Malonyl-CoA => Malonyl-[acyl-carrier protein]. Malonyl-CoA + Acyl-carrier protein <=> CoA + Malonyl-[acyl-carrier protein] (R01626, EC 2.3.1.39). Catalysed by [acyl-carrier-protein] S-malonyltransferase: CP970_02165, CP970_30160, CP970_38080.
(3) From the substrate of step 1: Acetyl-CoA => Acetyl-[acyl-carrier protein]. Reaction R01624. No gene is listed for this step.
(4) Acetyl-[acyl-carrier protein] + Malonyl-[acyl-carrier protein] => Acetoacetyl-[acp]. Acetyl-[acyl-carrier protein] + Malonyl-[acyl-carrier protein] <=> Acetoacetyl-[acp] + CO2 + Acyl-carrier protein (R04355, EC 2.3.1.179). Catalysed by 3-oxoacyl-[acyl-carrier-protein] synthase II: CP970_06970, CP970_07055, CP970_08605, CP970_18635, fabF (CP970_30145), CP970_38060, CP970_38065.
- Alternative to steps 3-4: Acetyl-CoA + Malonyl-[acyl-carrier protein] => Acetoacetyl-[acp]. Acetyl-CoA + Malonyl-[acyl-carrier protein] <=> Acetoacetyl-[acp] + CoA + CO2 (R10707, EC 2.3.1.180). Catalysed by 3-oxoacyl-[acyl-carrier-protein] synthase III: CP970_01610, CP970_04075, CP970_05495, CP970_09800, CP970_10375, CP970_30155, CP970_36735, CP970_39690.

Further reactions:
- Acetoacetyl-[acp] <=> (3R)-3-Hydroxybutanoyl-[acyl-carrier protein]. (3R)-3-Hydroxybutanoyl-[acyl-carrier protein] + NADP+ <=> Acetoacetyl-[acp] + NADPH + H+ (R04533, EC 1.1.1.100). Catalysed by 3-oxoacyl-[acyl-carrier protein] reductase: CP970_04105, CP970_07900, CP970_10230, CP970_11560, CP970_14335, CP970_18375, CP970_18585, CP970_33560, CP970_33925, fabG (CP970_34060), CP970_37425, CP970_38075, CP970_40350, CP970_40755, CP970_42520.
- But-2-enoyl-[acyl-carrier protein] <=> Butyryl-[acp]. Butyryl-[acp] + NAD+ <=> But-2-enoyl-[acyl-carrier protein] + NADH + H+ (R04429, EC 1.3.1.9). Catalysed by enoyl-[acyl-carrier protein] reductase / trans-2-enoyl-CoA reductase (NAD+): CP970_06980.
- But-2-enoyl-[acyl-carrier protein] <=> Butyryl-[acp]. Butyryl-[acp] + NADP+ <=> But-2-enoyl-[acyl-carrier protein] + NADPH + H+ (R04430, EC 1.3.1.104). Catalysed by enoyl-[acyl-carrier protein] reductase III: CP970_38055.
- Butyryl-[acp] + Malonyl-[acyl-carrier protein] => 3-Oxohexanoyl-[acp]. Butyryl-[acp] + Malonyl-[acyl-carrier protein] <=> 3-Oxohexanoyl-[acp] + CO2 + Acyl-carrier protein (R04952, EC 2.3.1.179). Catalysed by 3-oxoacyl-[acyl-carrier-protein] synthase II: CP970_06970, CP970_07055, CP970_08605, CP970_18635, fabF, CP970_38060, CP970_38065.
- 3-Oxohexanoyl-[acp] <=> (3R)-3-Hydroxyhexanoyl-[acyl-carrier protein]. (3R)-3-Hydroxyhexanoyl-[acyl-carrier protein] + NADP+ <=> 3-Oxohexanoyl-[acp] + NADPH + H+ (R04953, EC 1.1.1.100). Catalysed by 3-oxoacyl-[acyl-carrier protein] reductase: CP970_04105, CP970_07900, CP970_10230, CP970_11560, CP970_14335, CP970_18375, CP970_18585, CP970_33560, CP970_33925, fabG, CP970_37425, CP970_38075, CP970_40350, CP970_40755, CP970_42520.
- trans-Hex-2-enoyl-[acp] <=> Hexanoyl-[acp]. Hexanoyl-[acp] + NAD+ <=> trans-Hex-2-enoyl-[acp] + NADH + H+ (R04955, EC 1.3.1.9). Catalysed by enoyl-[acyl-carrier protein] reductase / trans-2-enoyl-CoA reductase (NAD+): CP970_06980.
- trans-Hex-2-enoyl-[acp] <=> Hexanoyl-[acp]. Hexanoyl-[acp] + NADP+ <=> trans-Hex-2-enoyl-[acp] + NADPH + H+ (R04956, EC 1.3.1.104). Catalysed by enoyl-[acyl-carrier protein] reductase III: CP970_38055.
- Hexanoyl-[acp] + Malonyl-[acyl-carrier protein] => 3-Oxooctanoyl-[acp]. Hexanoyl-[acp] + Malonyl-[acyl-carrier protein] <=> 3-Oxooctanoyl-[acp] + CO2 + Acyl-carrier protein (R04957, EC 2.3.1.179). Catalysed by 3-oxoacyl-[acyl-carrier-protein] synthase II: CP970_06970, CP970_07055, CP970_08605, CP970_18635, fabF, CP970_38060, CP970_38065.
- 3-Oxooctanoyl-[acp] <=> (3R)-3-Hydroxyoctanoyl-[acyl-carrier protein]. (3R)-3-Hydroxyoctanoyl-[acyl-carrier protein] + NADP+ <=> 3-Oxooctanoyl-[acp] + NADPH + H+ (R04536, EC 1.1.1.100). Catalysed by 3-oxoacyl-[acyl-carrier protein] reductase: CP970_04105, CP970_07900, CP970_10230, CP970_11560, CP970_14335, CP970_18375, CP970_18585, CP970_33560, CP970_33925, fabG, CP970_37425, CP970_38075, CP970_40350, CP970_40755, CP970_42520.
- trans-Oct-2-enoyl-[acp] <=> Octanoyl-[acp]. Octanoyl-[acp] + NAD+ <=> trans-Oct-2-enoyl-[acp] + NADH + H+ (R04958, EC 1.3.1.9). Catalysed by enoyl-[acyl-carrier protein] reductase / trans-2-enoyl-CoA reductase (NAD+): CP970_06980.
- trans-Oct-2-enoyl-[acp] <=> Octanoyl-[acp]. Octanoyl-[acp] + NADP+ <=> trans-Oct-2-enoyl-[acp] + NADPH + H+ (R04959, EC 1.3.1.104). Catalysed by enoyl-[acyl-carrier protein] reductase III: CP970_38055.
- Octanoyl-[acp] + Malonyl-[acyl-carrier protein] => 3-Oxodecanoyl-[acp]. Octanoyl-[acp] + Malonyl-[acyl-carrier protein] <=> 3-Oxodecanoyl-[acp] + CO2 + Acyl-carrier protein (R04960, EC 2.3.1.179). Catalysed by 3-oxoacyl-[acyl-carrier-protein] synthase II: CP970_06970, CP970_07055, CP970_08605, CP970_18635, fabF, CP970_38060, CP970_38065.
- 3-Oxodecanoyl-[acp] <=> (3R)-3-Hydroxydecanoyl-[acyl-carrier protein]. (3R)-3-Hydroxydecanoyl-[acyl-carrier protein] + NADP+ <=> 3-Oxodecanoyl-[acp] + NADPH (R04534, EC 1.1.1.100). Catalysed by 3-oxoacyl-[acyl-carrier protein] reductase: CP970_04105, CP970_07900, CP970_10230, CP970_11560, CP970_14335, CP970_18375, CP970_18585, CP970_33560, CP970_33925, fabG, CP970_37425, CP970_38075, CP970_40350, CP970_40755, CP970_42520.
- trans-Dec-2-enoyl-[acp] <=> Decanoyl-[acp]. Decanoyl-[acp] + NAD+ <=> trans-Dec-2-enoyl-[acp] + NADH + H+ (R04961, EC 1.3.1.9). Catalysed by enoyl-[acyl-carrier protein] reductase / trans-2-enoyl-CoA reductase (NAD+): CP970_06980.
- trans-Dec-2-enoyl-[acp] <=> Decanoyl-[acp]. Decanoyl-[acp] + NADP+ <=> trans-Dec-2-enoyl-[acp] + NADPH + H+ (R04962, EC 1.3.1.104). Catalysed by enoyl-[acyl-carrier protein] reductase III: CP970_38055.
- Decanoyl-[acp] + Malonyl-[acyl-carrier protein] => 3-Oxododecanoyl-[acp]. Decanoyl-[acp] + Malonyl-[acyl-carrier protein] <=> 3-Oxododecanoyl-[acp] + CO2 + Acyl-carrier protein (R04963, EC 2.3.1.179). Catalysed by 3-oxoacyl-[acyl-carrier-protein] synthase II: CP970_06970, CP970_07055, CP970_08605, CP970_18635, fabF, CP970_38060, CP970_38065.
- 3-Oxododecanoyl-[acp] <=> (3R)-3-Hydroxydodecanoyl-[acyl-carrier protein]. (3R)-3-Hydroxydodecanoyl-[acyl-carrier protein] + NADP+ <=> 3-Oxododecanoyl-[acp] + NADPH + H+ (R04964, EC 1.1.1.100). Catalysed by 3-oxoacyl-[acyl-carrier protein] reductase: CP970_04105, CP970_07900, CP970_10230, CP970_11560, CP970_14335, CP970_18375, CP970_18585, CP970_33560, CP970_33925, fabG, CP970_37425, CP970_38075, CP970_40350, CP970_40755, CP970_42520.
- trans-Dodec-2-enoyl-[acp] <=> Dodecanoyl-[acyl-carrier protein]. Dodecanoyl-[acyl-carrier protein] + NAD+ <=> trans-Dodec-2-enoyl-[acp] + NADH + H+ (R04724, EC 1.3.1.9). Catalysed by enoyl-[acyl-carrier protein] reductase / trans-2-enoyl-CoA reductase (NAD+): CP970_06980.
- trans-Dodec-2-enoyl-[acp] <=> Dodecanoyl-[acyl-carrier protein]. Dodecanoyl-[acyl-carrier protein] + NADP+ <=> trans-Dodec-2-enoyl-[acp] + NADPH + H+ (R04725, EC 1.3.1.104). Catalysed by enoyl-[acyl-carrier protein] reductase III: CP970_38055.
- Dodecanoyl-[acyl-carrier protein] + Malonyl-[acyl-carrier protein] => 3-Oxotetradecanoyl-[acp]. Dodecanoyl-[acyl-carrier protein] + Malonyl-[acyl-carrier protein] <=> 3-Oxotetradecanoyl-[acp] + CO2 + Acyl-carrier protein (R04726, EC 2.3.1.179). Catalysed by 3-oxoacyl-[acyl-carrier-protein] synthase II: CP970_06970, CP970_07055, CP970_08605, CP970_18635, fabF, CP970_38060, CP970_38065.
- 3-Oxotetradecanoyl-[acp] <=> (3R)-3-Hydroxytetradecanoyl-[acyl-carrier protein]. (3R)-3-Hydroxytetradecanoyl-[acyl-carrier protein] + NADP+ <=> 3-Oxotetradecanoyl-[acp] + NADPH + H+ (R04566, EC 1.1.1.100). Catalysed by 3-oxoacyl-[acyl-carrier protein] reductase: CP970_04105, CP970_07900, CP970_10230, CP970_11560, CP970_14335, CP970_18375, CP970_18585, CP970_33560, CP970_33925, fabG, CP970_37425, CP970_38075, CP970_40350, CP970_40755, CP970_42520.
- trans-Tetradec-2-enoyl-[acp] <=> Tetradecanoyl-[acp]. Tetradecanoyl-[acp] + NAD+ <=> trans-Tetradec-2-enoyl-[acp] + NADH + H+ (R04966, EC 1.3.1.9). Catalysed by enoyl-[acyl-carrier protein] reductase / trans-2-enoyl-CoA reductase (NAD+): CP970_06980.
- trans-Tetradec-2-enoyl-[acp] <=> Tetradecanoyl-[acp]. Tetradecanoyl-[acp] + NADP+ <=> trans-Tetradec-2-enoyl-[acp] + NADPH + H+ (R04967, EC 1.3.1.104). Catalysed by enoyl-[acyl-carrier protein] reductase III: CP970_38055.
- Tetradecanoyl-[acp] + Malonyl-[acyl-carrier protein] => 3-Oxohexadecanoyl-[acp]. Tetradecanoyl-[acp] + Malonyl-[acyl-carrier protein] <=> 3-Oxohexadecanoyl-[acp] + CO2 + Acyl-carrier protein (R04968, EC 2.3.1.179). Catalysed by 3-oxoacyl-[acyl-carrier-protein] synthase II: CP970_06970, CP970_07055, CP970_08605, CP970_18635, fabF, CP970_38060, CP970_38065.
- 3-Oxohexadecanoyl-[acp] <=> (3R)-3-Hydroxypalmitoyl-[acyl-carrier protein]. (3R)-3-Hydroxypalmitoyl-[acyl-carrier protein] + NADP+ <=> 3-Oxohexadecanoyl-[acp] + NADPH + H+ (R04543, EC 1.1.1.100). Catalysed by 3-oxoacyl-[acyl-carrier protein] reductase: CP970_04105, CP970_07900, CP970_10230, CP970_11560, CP970_14335, CP970_18375, CP970_18585, CP970_33560, CP970_33925, fabG, CP970_37425, CP970_38075, CP970_40350, CP970_40755, CP970_42520.
- trans-Hexadec-2-enoyl-[acp] <=> Hexadecanoyl-[acp]. Hexadecanoyl-[acp] + NAD+ <=> trans-Hexadec-2-enoyl-[acp] + NADH + H+ (R04969, EC 1.3.1.9). Catalysed by enoyl-[acyl-carrier protein] reductase / trans-2-enoyl-CoA reductase (NAD+): CP970_06980.
- trans-Hexadec-2-enoyl-[acp] <=> Hexadecanoyl-[acp]. Hexadecanoyl-[acp] + NADP+ <=> trans-Hexadec-2-enoyl-[acp] + NADPH + H+ (R04970, EC 1.3.1.104). Catalysed by enoyl-[acyl-carrier protein] reductase III: CP970_38055.
- Hexadecanoic acid => Palmitoyl-CoA. ATP + Hexadecanoic acid + CoA <=> AMP + Palmitoyl-CoA + Diphosphate (R01280, EC 6.2.1.3). Catalysed by long-chain-fatty-acid---CoA ligase: CP970_01180, CP970_03785, CP970_05620, CP970_18300, CP970_28385, CP970_29200, CP970_32000, CP970_34935, CP970_43540.
- Acyl-[acyl-carrier protein] + Malonyl-[acyl-carrier protein] => 3-Oxoacyl-[acyl-carrier protein]. Acyl-[acyl-carrier protein] + Malonyl-[acyl-carrier protein] <=> 3-Oxoacyl-[acyl-carrier protein] + CO2 + Acyl-carrier protein (R02768, EC 2.3.1.179). Catalysed by 3-oxoacyl-[acyl-carrier-protein] synthase II: CP970_06970, CP970_07055, CP970_08605, CP970_18635, fabF, CP970_38060, CP970_38065.
- 3-Oxoacyl-[acyl-carrier protein] <=> (3R)-3-Hydroxyacyl-[acyl-carrier protein]. (3R)-3-Hydroxyacyl-[acyl-carrier protein] + NADP+ <=> 3-Oxoacyl-[acyl-carrier protein] + NADPH + H+ (R02767, EC 1.1.1.100). Catalysed by 3-oxoacyl-[acyl-carrier protein] reductase: CP970_04105, CP970_07900, CP970_10230, CP970_11560, CP970_14335, CP970_18375, CP970_18585, CP970_33560, CP970_33925, fabG, CP970_37425, CP970_38075, CP970_40350, CP970_40755, CP970_42520.
- trans-2,3-Dehydroacyl-[acyl-carrier protein] <=> Acyl-[acyl-carrier protein]. Acyl-[acyl-carrier protein] + NAD+ <=> trans-2,3-Dehydroacyl-[acyl-carrier protein] + NADH + H+ (R01403, EC 1.3.1.9). Catalysed by enoyl-[acyl-carrier protein] reductase / trans-2-enoyl-CoA reductase (NAD+): CP970_06980.
- trans-2,3-Dehydroacyl-[acyl-carrier protein] <=> Acyl-[acyl-carrier protein]. Acyl-[acyl-carrier protein] + NADP+ <=> trans-2,3-Dehydroacyl-[acyl-carrier protein] + NADPH + H+ (R01404, EC 1.3.1.104). Catalysed by enoyl-[acyl-carrier protein] reductase III: CP970_38055.
- Hexadecanoyl-[acp] + Malonyl-[acyl-carrier protein] => 3-Oxostearoyl-[acp]. Hexadecanoyl-[acp] + Malonyl-[acyl-carrier protein] <=> 3-Oxostearoyl-[acp] + Acyl-carrier protein + CO2 (R07762, EC 2.3.1.179). Catalysed by 3-oxoacyl-[acyl-carrier-protein] synthase II: CP970_06970, CP970_07055, CP970_08605, CP970_18635, fabF, CP970_38060, CP970_38065.
- 3-Oxostearoyl-[acp] <=> (3R)-3-Hydroxyoctadecanoyl-[acyl-carrier protein]. 3-Oxostearoyl-[acp] + NADPH + H+ <=> (3R)-3-Hydroxyoctadecanoyl-[acyl-carrier protein] + NADP+ (R07763, EC 1.1.1.100). Catalysed by 3-oxoacyl-[acyl-carrier protein] reductase: CP970_04105, CP970_07900, CP970_10230, CP970_11560, CP970_14335, CP970_18375, CP970_18585, CP970_33560, CP970_33925, fabG, CP970_37425, CP970_38075, CP970_40350, CP970_40755, CP970_42520.
- Octadecanoyl-[acyl-carrier protein] => Oleoyl-[acyl-carrier protein]. Octadecanoyl-[acyl-carrier protein] + 2 Reduced ferredoxin + Oxygen + 2 H+ <=> Oleoyl-[acyl-carrier protein] + 2 Oxidized ferredoxin + 2 H2O (R03370, EC 1.14.19.2). Catalysed by acyl-[acyl-carrier protein] desaturase: CP970_04700, CP970_07015.
- Hexadecanoyl-[acp] => Hexadecenoyl-[acyl-carrier protein]. Hexadecanoyl-[acp] + 2 Reduced ferredoxin + Oxygen + 2 H+ <=> Hexadecenoyl-[acyl-carrier protein] + 2 Oxidized ferredoxin + 2 H2O (R08161, EC 1.14.19.2). Catalysed by acyl-[acyl-carrier protein] desaturase: CP970_04700, CP970_07015.
- Long-chain fatty acid => Long-chain acyl-CoA. ATP + Long-chain fatty acid + CoA <=> AMP + Diphosphate + Long-chain acyl-CoA (R00390, EC 6.2.1.3). Catalysed by long-chain-fatty-acid---CoA ligase: CP970_01180, CP970_03785, CP970_05620, CP970_18300, CP970_28385, CP970_29200, CP970_32000, CP970_34935, CP970_43540.

Other genes on the map:
- CP970_04080: acyl carrier protein [K02078]
- CP970_07065: acyl carrier protein [K02078]
- CP970_09805: acyl carrier protein [K02078]
- CP970_10370: acyl carrier protein [K02078]
- CP970_18625: acyl carrier protein [K02078]
- CP970_30150: acyl carrier protein [K02078]
- CP970_38070: acyl carrier protein [K02078]
- CP970_04925: SDR family oxidoreductase [K28220; EC 1.1.-.-]

This pathway is Fatty acid biosynthesis - Streptomyces kanamyceticus.
KEGG pathway ska00061
Class: Metabolism > Lipid metabolism

Modules complete in this genome:
- beta-Oxidation, acyl-CoA synthesis (M00086)
